Organism: Nicotiana tomentosiformis
Source: PlantRegMap

Genes with the motif in their promoter (206):
LOC104085015 LOC104085389 LOC104085421 LOC104085548 LOC104085909 LOC104086203 LOC104086316 LOC104086717 LOC104087061 LOC104087269 LOC104087295 LOC104087297 LOC104087488 LOC104087564 LOC104088194 LOC104088303 LOC104088366 LOC104088446 LOC104088491 LOC104088615 LOC104088713 LOC104088742 LOC104088807 LOC104088847 LOC104089054
LOC104089106 LOC104089187 LOC104089592 LOC104089810 LOC104089990 LOC104090264 LOC104090278 LOC104090294 LOC104090348 LOC104090389 LOC104090510 LOC104090769 LOC104090917 LOC104091064 LOC104091091 LOC104091296 LOC104091353 LOC104091412 LOC104091520 LOC104091554 LOC104091743 LOC104091820 LOC104091972 LOC104092019 LOC104092213
LOC104092664 LOC104092962 LOC104093836 LOC104093984 LOC104094335 LOC104094518 LOC104094735 LOC104094750 LOC104094778 LOC104095027 LOC104095312 LOC104095404 LOC104095444 LOC104095454 LOC104095463 LOC104095611 LOC104095771 LOC104095794 LOC104095922 LOC104095929 LOC104096358 LOC104097043 LOC104097069 LOC104097394 LOC104097643
LOC104097782 LOC104098016 LOC104098243 LOC104098757 LOC104098882 LOC104099169 LOC104099356 LOC104099441 LOC104099942 LOC104099993 LOC104100206 LOC104100625 LOC104100695 LOC104100752 LOC104100825 LOC104101141 LOC104101310 LOC104101377 LOC104101503 LOC104101614 LOC104101646 LOC104101647 LOC104101751 LOC104101817 LOC104102228
LOC104102319 LOC104102385 LOC104102509 LOC104102674 LOC104102755 LOC104103001 LOC104104002 LOC104104037 LOC104104055 LOC104104184 LOC104104233 LOC104104439 LOC104104500 LOC104105177 LOC104105250 LOC104105389 LOC104105444 LOC104105511 LOC104105928 LOC104106125 LOC104106148 LOC104106237 LOC104106411 LOC104106500 LOC104106525
LOC104106664 LOC104106835 LOC104107555 LOC104107672 LOC104107711 LOC104107808 LOC104107828 LOC104108121 LOC104108385 LOC104108685 LOC104109035 LOC104109086 LOC104109326 LOC104109485 LOC104109509 LOC104109528 LOC104109887 LOC104110033 LOC104110044 LOC104110181 LOC104110224 LOC104110290 LOC104110651 LOC104110718 LOC104111001
LOC104111669 LOC104111824 LOC104112329 LOC104112882 LOC104112904 LOC104112950 LOC104112995 LOC104113142 LOC104113143 LOC104113973 LOC104114026 LOC104114053 LOC104114068 LOC104114151 LOC104114320 LOC104114760 LOC104115058 LOC104115618 LOC104115695 LOC104115757 LOC104116169 LOC104116513 LOC104116726 LOC104116822 LOC104117029
LOC104117126 LOC104117132 LOC104117139 LOC104117217 LOC104117694 LOC104117718 LOC104117925 LOC104118357 LOC104118398 LOC104118583 LOC104119364 LOC104119452 LOC104119710 LOC104119716 LOC104119767 LOC104119870 LOC104119914 LOC104119933 LOC104120417 LOC104120611 LOC104120702 LOC104120766 LOC104120922 LOC104121392 LOC104121418
LOC104121638 LOC104121668 TRNAC-GCA TRNAL-AAG TRNAL-CAA TRNAS-UGA

Regulon: LOC104117968 targets
